# Cell division > plastid division > plastidic peptidoglycan system > UDP-N-acetylmuramic acid pentapeptide formation > enzyme MurE

Organism: Cucumis sativus
Source: MapMan bin assignment (MapMan store resource 536)

Genes assigned to this bin (1):
- csav3_5g002730

Identifier: 13.5.5.2.3
Parent bin: Cell division > plastid division > plastidic peptidoglycan system > UDP-N-acetylmuramic acid pentapeptide formation
